Ubiquinone and other terpenoid-quinone biosynthesis - Streptomyces mobaraensis
KEGG pathway smob00130
Organism: Streptomyces mobaraensis (Prokaryotes > Bacteria > Actinomycetota > Streptomyces)
Genes are placed on KEGG's reference pathway by orthology. The organism may not use every step.
Only part of this genome's gene assignments is listed here.
Class: Metabolism > Metabolism of cofactors and vitamins

Ubiquinone (UQ), also called coenzyme Q, and plastoquinone (PQ) are electron carriers in oxidative phosphorylation and photosynthesis, respectively. The quinoid nucleus of ubiquinone is derived from the shikimate pathway; 4-hydroxybenzoate is directly formed from chorismate in bacteria, while it can be formed from either chorismate or tyrosine in yeast. The following biosynthesis of terpenoid moiety involves reactions of prenylation, decarboxylation, and three hydroxylations alternating with three methylations. The order of these reactions are somewhat different between bacteria and yeast. Phylloquinone (vitamin K1), menaquinone (vitamin K2), and tocopherol (vitamin E) are fat-soluble vitamins. Phylloquinone is a compound present in all photosynthetic plants serving as a cofactor for photosystem I-mediated electron transport. Menaquinone is an obligatory component of the electron-transfer pathway in bacteria.

Menaquinone biosynthesis, futalosine pathway (module M00930, complete in this genome)
Step 1: Chorismate => 3-[(1-Carboxyvinyl)oxy]benzoate. Chorismate <=> 3-[(1-Carboxyvinyl)oxy]benzoate + H2O (R10666, EC 4.2.1.151). Catalysed by chorismate dehydratase: J7W19_14475.
Step 2: 3-[(1-Carboxyvinyl)oxy]benzoate => 6-Amino-6-deoxyfutalosine. S-Adenosyl-L-methionine + 3-[(1-Carboxyvinyl)oxy]benzoate + H2O <=> 6-Amino-6-deoxyfutalosine + L-Methionine + HCO3- (R10667, EC 2.5.1.120). Catalysed by aminodeoxyfutalosine synthase: mqnE (J7W19_14540).
Step 3: 6-Amino-6-deoxyfutalosine => Futalosine. 6-Amino-6-deoxyfutalosine + H2O <=> Futalosine + Ammonia (R10695, EC 3.5.4.40). Catalysed by aminodeoxyfutalosine deaminase: J7W19_23725.
Step 4: Futalosine => Dehypoxanthine futalosine. Futalosine + H2O <=> Dehypoxanthine futalosine + Hypoxanthine (R08587, EC 3.2.2.26). Catalysed by futalosine hydrolase: J7W19_19155.
Step 5: Dehypoxanthine futalosine => Cyclic dehypoxanthine futalosine. Dehypoxanthine futalosine + S-Adenosyl-L-methionine <=> Cyclic dehypoxanthine futalosine + 5'-Deoxyadenosine + L-Methionine (R08588, EC 1.21.98.1). Catalysed by cyclic dehypoxanthinyl futalosine synthase: mqnC (J7W19_14455).
Step 6: Cyclic dehypoxanthine futalosine => 1,4-Dihydroxy-6-naphthoate. Cyclic dehypoxanthine futalosine <=> 1,4-Dihydroxy-6-naphthoate + Glycerone (R08589, EC 4.1.99.29). Catalysed by 5,8-dihydroxy-2-naphthoate synthase: J7W19_19150.

Ubiquinone biosynthesis, prokaryotes, chorismate (+ polyprenyl-PP) => ubiquinol (module M00117, partly present)
Step 1: Chorismate <=> 4-Hydroxybenzoate. Reaction R01302.
Step 2: 4-Hydroxybenzoate + all-trans-Polyprenyl diphosphate => 4-Hydroxy-3-polyprenylbenzoate. all-trans-Polyprenyl diphosphate + 4-Hydroxybenzoate <=> 4-Hydroxy-3-polyprenylbenzoate + Diphosphate (R05000, EC 2.5.1.39). Catalysed by 4-hydroxybenzoate polyprenyltransferase: J7W19_14565.
Step 3: 4-Hydroxy-3-polyprenylbenzoate => 2-Polyprenylphenol. 2-Polyprenylphenol + CO2 <=> 4-Hydroxy-3-polyprenylbenzoate (R04985, EC 4.1.1.98). Catalysed by 4-hydroxy-3-polyprenylbenzoate decarboxylase: J7W19_14570; flavin prenyltransferase: J7W19_14555.
Step 4: 2-Polyprenylphenol => 2-Polyprenyl-6-hydroxyphenol. Reaction R08768.
Step 5: 2-Polyprenyl-6-hydroxyphenol => 2-Polyprenyl-6-methoxyphenol. 2-Polyprenyl-6-hydroxyphenol + S-Adenosyl-L-methionine <=> 2-Polyprenyl-6-methoxyphenol + S-Adenosyl-L-homocysteine (R08769, EC 2.1.1.222). Catalysed by 2-polyprenyl-6-hydroxyphenyl methylase / 3-demethylubiquinone-9 3-methyltransferase: ubiG (J7W19_03215).
Step 6: 2-Polyprenyl-6-methoxyphenol => 2-Methoxy-6-all-trans-polyprenyl-1,4-benzoquinol. Reaction R12658.
Step 7: 2-Methoxy-6-all-trans-polyprenyl-1,4-benzoquinol => 5-Methoxy-2-methyl-3-(all-trans-polyprenyl)benzene-1,4-diol. S-Adenosyl-L-methionine + 2-Methoxy-6-all-trans-polyprenyl-1,4-benzoquinol <=> S-Adenosyl-L-homocysteine + 5-Methoxy-2-methyl-3-(all-trans-polyprenyl)benzene-1,4-diol (R09737, EC 2.1.1.201). Catalysed by demethylmenaquinone methyltransferase / 2-methoxy-6-polyprenyl-1,4-benzoquinol methylase: J7W19_14440.
Step 8: 5-Methoxy-2-methyl-3-(all-trans-polyprenyl)benzene-1,4-diol => 3-Demethylubiquinol. Reaction R12067.
Step 9: 3-Demethylubiquinol => Ubiquinol. S-Adenosyl-L-methionine + 3-Demethylubiquinol <=> S-Adenosyl-L-homocysteine + Ubiquinol (R12657, EC 2.1.1.64). Catalysed by 2-polyprenyl-6-hydroxyphenyl methylase / 3-demethylubiquinone-9 3-methyltransferase: ubiG.

Further reactions
- Chorismate <=> Isochorismate (R01717, EC 5.4.4.2). Catalysed by isochorismate synthase: dhbC (J7W19_26600).
- Demethylmenaquinol => Menaquinol. Demethylmenaquinol + S-Adenosyl-L-methionine <=> Menaquinol + S-Adenosyl-L-homocysteine (R09736, EC 2.1.1.163). Catalysed by demethylmenaquinone methyltransferase / 2-methoxy-6-polyprenyl-1,4-benzoquinol methylase: J7W19_14440.
- Phylloquinone => Phylloquinol. Phylloquinone + NADH + H+ <=> Phylloquinol + NAD+ (R03816, EC 1.6.5.2). Catalysed by NAD(P)H dehydrogenase (quinone): J7W19_03895; NAD(P)H dehydrogenase (quinone): J7W19_23440, wrbA (J7W19_24640); NAD(P)H dehydrogenase (quinone): J7W19_07350.
- Menaquinone => Menaquinol. Menaquinone + H+ + NADH <=> Menaquinol + NAD+ (R02964, EC 1.6.5.2). Catalysed by NAD(P)H dehydrogenase (quinone): J7W19_03895; NAD(P)H dehydrogenase (quinone): J7W19_23440, wrbA; NAD(P)H dehydrogenase (quinone): J7W19_07350.
- 3-(4-Hydroxyphenyl)pyruvate => Homogentisate. 3-(4-Hydroxyphenyl)pyruvate + Oxygen <=> Homogentisate + CO2 (R02521, EC 1.13.11.27). Catalysed by 4-hydroxyphenylpyruvate dioxygenase: hppD (J7W19_11875).
- 2-Polyprenyl-6-methoxy-1,4-benzoquinone + S-Adenosyl-L-methionine <=> 2-Polyprenyl-3-methyl-6-methoxy-1,4-benzoquinone + S-Adenosyl-L-homocysteine (R08774). Catalysed by demethylmenaquinone methyltransferase / 2-methoxy-6-polyprenyl-1,4-benzoquinol methylase: J7W19_14440.

Modules complete in this genome
- Menaquinone biosynthesis, futalosine pathway (M00930)
